Organism: Triticum turgidum
Source: MapMan bin assignment (PLAZA 5.0)

Genes assigned to this bin (1):
- TRITD7Bv1G070330

MapMan bin: Amino acid metabolism > biosynthesis > aspartate family > asparagine > asparagine aminotransaminase
Identifier: 4.1.2.1.3
Parent bin: Amino acid metabolism > biosynthesis > aspartate family > asparagine
